A KEGG organism pathway
Organism: Aestuarium zhoushanense (Prokaryotes > Bacteria > Alphaproteobacteria > Aestuarium)
Derived from the reference map by orthology, which does not show that the pathway is active here.

Reaction sequence 1
Step 1: Propanoyl-CoA => (S)-Methylmalonyl-CoA. ATP + Propanoyl-CoA + HCO3- <=> ADP + Orthophosphate + (S)-Methylmalonyl-CoA (R01859, EC 6.4.1.3). Catalysed by propionyl-CoA carboxylase alpha subunit: B9057_04970; propionyl-CoA carboxylase beta subunit: B9057_04945.
Step 2: (S)-Methylmalonyl-CoA <=> (R)-Methylmalonyl-CoA. (R)-Methylmalonyl-CoA <=> (S)-Methylmalonyl-CoA (R02765, EC 5.1.99.1). Catalysed by methylmalonyl-CoA/ethylmalonyl-CoA epimerase: B9057_01535.
Step 3: (R)-Methylmalonyl-CoA <=> Succinyl-CoA (R00833, EC 5.4.99.2). Catalysed by methylmalonyl-CoA mutase: B9057_04985.

Reaction sequence 2 (genes listed for only part of it)
Step 1: L-Leucine <=> 4-Methyl-2-oxopentanoate. L-Leucine + 2-Oxoglutarate <=> 4-Methyl-2-oxopentanoate + L-Glutamate (R01090, EC 2.6.1.42). Catalysed by branched-chain amino acid aminotransferase: B9057_13325, B9057_13760.
Step 2: 4-Methyl-2-oxopentanoate + Enzyme N6-(lipoyl)lysine => [Dihydrolipoyllysine-residue (2-methylpropanoyl)transferase] S-(3-methylbutanoyl)dihydrolipoyllysine. Reaction R07601 then R07602. No gene is listed for this step.
Step 3: [Dihydrolipoyllysine-residue (2-methylpropanoyl)transferase] S-(3-methylbutanoyl)dihydrolipoyllysine => 3-Methylbutanoyl-CoA + Enzyme N6-(dihydrolipoyl)lysine. Reaction R04097. No gene is listed for this step.
Step 4: Enzyme N6-(dihydrolipoyl)lysine => Enzyme N6-(lipoyl)lysine. Enzyme N6-(dihydrolipoyl)lysine + NAD+ <=> Enzyme N6-(lipoyl)lysine + NADH + H+ (R07618, EC 1.8.1.4). Catalysed by dihydrolipoyl dehydrogenase: B9057_02130, B9057_08475.
Step 5: From the product of step 3: 3-Methylbutanoyl-CoA => 3-Methylcrotonyl-CoA. 3-Methylbutanoyl-CoA + FAD <=> 3-Methylcrotonyl-CoA + FADH2 (R04095, EC 1.3.8.4, 1.3.8.7). Catalysed by acyl-CoA dehydrogenase: B9057_06430, B9057_03230; isovaleryl-CoA dehydrogenase: B9057_08890.
Step 6: 3-Methylcrotonyl-CoA => 3-Methylglutaconyl-CoA. ATP + 3-Methylcrotonyl-CoA + HCO3- <=> ADP + Orthophosphate + 3-Methylglutaconyl-CoA (R04138, EC 6.4.1.4). Catalysed by 3-methylcrotonyl-CoA carboxylase alpha subunit: B9057_08875; 3-methylcrotonyl-CoA carboxylase beta subunit: B9057_08885.
Step 7: 3-Methylglutaconyl-CoA <=> (S)-3-Hydroxy-3-methylglutaryl-CoA. (S)-3-Hydroxy-3-methylglutaryl-CoA <=> 3-Methylglutaconyl-CoA + H2O (R02085, EC 4.2.1.18). Catalysed by methylglutaconyl-CoA hydratase: B9057_08860.
Step 8: (S)-3-Hydroxy-3-methylglutaryl-CoA => Acetoacetate. (S)-3-Hydroxy-3-methylglutaryl-CoA <=> Acetyl-CoA + Acetoacetate (R01360, EC 4.1.3.4). Catalysed by hydroxymethylglutaryl-CoA lyase: B9057_08865.

Further reactions
(S)-2-Methylbutanoyl-CoA => 2-Methylbut-2-enoyl-CoA. (S)-2-Methylbutanoyl-CoA + Acceptor <=> 2-Methylbut-2-enoyl-CoA + Reduced acceptor (R03172, EC 1.3.8.7). Catalysed by acyl-CoA dehydrogenase: B9057_06430, B9057_03230.
2-Methylbut-2-enoyl-CoA => (2S,3S)-3-Hydroxy-2-methylbutanoyl-CoA. (2S,3S)-3-Hydroxy-2-methylbutanoyl-CoA <=> 2-Methylbut-2-enoyl-CoA + H2O (R04204, EC 4.2.1.17). Catalysed by 3-hydroxyacyl-CoA dehydrogenase / enoyl-CoA hydratase / 3-hydroxybutyryl-CoA epimerase: B9057_09450.
(2S,3S)-3-Hydroxy-2-methylbutanoyl-CoA <=> 2-Methylacetoacetyl-CoA. (2S,3S)-3-Hydroxy-2-methylbutanoyl-CoA + NAD+ <=> 2-Methylacetoacetyl-CoA + NADH + H+ (R04203, EC 1.1.1.35). Catalysed by 3-hydroxyacyl-CoA dehydrogenase / enoyl-CoA hydratase / 3-hydroxybutyryl-CoA epimerase: B9057_09450.
Acetyl-CoA <=> Acetoacetyl-CoA. 2 Acetyl-CoA <=> CoA + Acetoacetyl-CoA (R00238, EC 2.3.1.9). Catalysed by acetyl-CoA C-acetyltransferase: B9057_15230, B9057_11755, B9057_15515, B9057_12885, B9057_04180, B9057_09440.
2-Methylpropanoyl-CoA => 2-Methylprop-2-enoyl-CoA. 2-Methylpropanoyl-CoA + Acceptor <=> 2-Methylprop-2-enoyl-CoA + Reduced acceptor (R02661, EC 1.3.8.7). Catalysed by acyl-CoA dehydrogenase: B9057_06430, B9057_03230.
2-Methylprop-2-enoyl-CoA => (S)-3-Hydroxyisobutyryl-CoA. 2-Methylprop-2-enoyl-CoA + H2O <=> (S)-3-Hydroxyisobutyryl-CoA (R04224, EC 4.2.1.17). Catalysed by 3-hydroxyacyl-CoA dehydrogenase / enoyl-CoA hydratase / 3-hydroxybutyryl-CoA epimerase: B9057_09450.
(S)-3-Hydroxyisobutyrate <=> (S)-Methylmalonate semialdehyde. (S)-3-Hydroxyisobutyrate + NAD+ <=> (S)-Methylmalonate semialdehyde + NADH + H+ (R05066, EC 1.1.1.31). Catalysed by 3-hydroxyisobutyrate dehydrogenase: B9057_09620, B9057_08455, B9057_03310.
(S)-Methylmalonate semialdehyde => Methylmalonate. (S)-Methylmalonate semialdehyde + NAD+ + H2O <=> Methylmalonate + NADH + H+ (R03869, EC 1.2.1.3). Catalysed by aldehyde dehydrogenase (NAD+): B9057_00165, B9057_02520.
3-Methylcrotonyl-CoA <=> 3-Hydroxyisovaleryl-CoA. 3-Hydroxyisovaleryl-CoA <=> 3-Methylcrotonyl-CoA + H2O (R04137, EC 4.2.1.17). Catalysed by 3-hydroxyacyl-CoA dehydrogenase / enoyl-CoA hydratase / 3-hydroxybutyryl-CoA epimerase: B9057_09450.
Acetoacetate <=> Acetoacetyl-CoA. Succinyl-CoA + Acetoacetate <=> Succinate + Acetoacetyl-CoA (R00410, EC 2.8.3.5). Catalysed by 3-oxoacid CoA-transferase subunit A: B9057_01740; 3-oxoacid CoA-transferase subunit B: B9057_01745.
L-Valine <=> 3-Methyl-2-oxobutanoic acid. L-Valine + 2-Oxoglutarate <=> 3-Methyl-2-oxobutanoic acid + L-Glutamate (R01214, EC 2.6.1.42). Catalysed by branched-chain amino acid aminotransferase: B9057_13325, B9057_13760.
2-Methyl-3-oxopropanoate => Propanoyl-CoA. 2-Methyl-3-oxopropanoate + CoA + NAD+ <=> Propanoyl-CoA + CO2 + NADH + H+ (R00922, EC 1.2.1.27). Catalysed by malonate-semialdehyde dehydrogenase (acetylating) / methylmalonate-semialdehyde dehydrogenase: B9057_08440.
L-Isoleucine <=> (S)-3-Methyl-2-oxopentanoic acid. L-Isoleucine + 2-Oxoglutarate <=> (S)-3-Methyl-2-oxopentanoic acid + L-Glutamate (R02199, EC 2.6.1.42). Catalysed by branched-chain amino acid aminotransferase: B9057_13325, B9057_13760.

Name of this pathway: Valine, leucine and isoleucine degradation - Aestuarium zhoushanense
KEGG pathway rbz00280
Class: Metabolism > Amino acid metabolism

Modules complete in this genome
Propanoyl-CoA metabolism, propanoyl-CoA => succinyl-CoA (M00741)
